Chromatin organisation > post-translational histone modification > histone methylation > JmjC-domain histone demethylase activities > histone demethylase (PKDM13)
Zea mays, MapMan bin assignment (MapMan store resource 537)

Identifier: 12.3.1.4.10
Parent bin: Chromatin organisation > post-translational histone modification > histone methylation > JmjC-domain histone demethylase activities

Genes assigned to this bin (1):
- LOC100281215 (phospholipase A2, group IVB)
